Organism: Zunongwangia profunda SM-A87. Proteins placed by automatic annotation (unreviewed entries).

Member: tRNA-guanosine(34) preQ1 transglycosylase (EC 2.4.2.29). Genes: tgt (ZPR_0894, D5BH67)
  7-aminomethyl-7-carbaguanine + guanosine(34) in tRNA = 7-aminomethyl-7-carbaguanosine(34) in tRNA + guanine [RHEA:24104]
Member: S-adenosylmethionine:tRNA ribosyltransferase-isomerase (EC 2.4.99.17). Genes: queA (ZPR_3516, D5BJY3)
  7-aminomethyl-7-carbaguanosine(34) in tRNA + S-adenosyl-L-methionine = epoxyqueuosine(34) in tRNA + adenine + L-methionine + 2 H(+) [RHEA:32155]
Member: epoxyqueuosine reductase (EC 1.17.99.6). Genes: queG (ZPR_0587, D5BFK0)
  epoxyqueuosine(34) in tRNA + AH2 = queuosine(34) in tRNA + A + H2O [RHEA:32159]

Pathway: tRNA-queuosine biosynthesis (trna modification) in Zunongwangia profunda SM-A87.
